Carbon fixation in photosynthetic organisms - Kolteria novifilia
KEGG pathway knv00710
Organism: Kolteria novifilia (Prokaryotes > Bacteria > Planctomycetota > Kolteria)
The steps and any description are KEGG's general ones. This genome's genes are matched to them by orthology.
Only part of this genome's gene assignments is listed here.
Class: Metabolism > Energy metabolism

Reductive pentose phosphate cycle (Calvin cycle) (module M00165, partly present)
1. CO2 + D-Ribulose 1,5-bisphosphate => 3-Phospho-D-glycerate. Reaction R00024.
2. 3-Phospho-D-glycerate => 3-Phospho-D-glyceroyl phosphate. ATP + 3-Phospho-D-glycerate <=> ADP + 3-Phospho-D-glyceroyl phosphate (R01512, EC 2.7.2.3). Catalysed by phosphoglycerate kinase: pgk (Pan216_56450).
3. 3-Phospho-D-glyceroyl phosphate => D-Glyceraldehyde 3-phosphate. D-Glyceraldehyde 3-phosphate + Orthophosphate + NAD+ <=> 3-Phospho-D-glyceroyl phosphate + NADH + H+ (R01061, EC 1.2.1.12). Catalysed by glyceraldehyde 3-phosphate dehydrogenase (phosphorylating): gapA (Pan216_56440).
4. D-Glyceraldehyde 3-phosphate <=> Glycerone phosphate (R01015, EC 5.3.1.1). Catalysed by triosephosphate isomerase (TIM): Pan216_15000.
5. D-Glyceraldehyde 3-phosphate + Glycerone phosphate => D-Fructose 1,6-bisphosphate. D-Fructose 1,6-bisphosphate <=> Glycerone phosphate + D-Glyceraldehyde 3-phosphate (R01068, EC 4.1.2.13). Catalysed by fructose-bisphosphate aldolase, class I: fbaB (Pan216_47630).
6. D-Fructose 1,6-bisphosphate => D-Fructose 6-phosphate. D-Fructose 1,6-bisphosphate + H2O <=> D-Fructose 6-phosphate + Orthophosphate (R00762, EC 3.1.3.11). Catalysed by fructose-1,6-bisphosphatase I: fbp_2 (Pan216_55890); fructose-1,6-bisphosphatase III: fbp_1 (Pan216_00530).
7. D-Fructose 6-phosphate + D-Glyceraldehyde 3-phosphate <=> D-Erythrose 4-phosphate + D-Xylulose 5-phosphate (R01067, EC 2.2.1.1). Catalysed by transketolase: tkt (Pan216_15170), tktB (Pan216_54500).
8. D-Erythrose 4-phosphate + Glycerone phosphate => Sedoheptulose 1,7-bisphosphate. Sedoheptulose 1,7-bisphosphate <=> Glycerone phosphate + D-Erythrose 4-phosphate (R01829, EC 4.1.2.13). Catalysed by fructose-bisphosphate aldolase, class I: fbaB.
9. From the product of step 7: D-Erythrose 4-phosphate + D-Fructose 6-phosphate => Sedoheptulose 7-phosphate + D-Glyceraldehyde 3-phosphate. Sedoheptulose 7-phosphate + D-Glyceraldehyde 3-phosphate <=> D-Erythrose 4-phosphate + D-Fructose 6-phosphate (R08575, EC 2.2.1.2). Catalysed by transaldolase: tal_1 (Pan216_47570), tal_2 (Pan216_52060).
10. From the product of step 8: Sedoheptulose 1,7-bisphosphate => Sedoheptulose 7-phosphate. Reaction R01845.
11. Sedoheptulose 7-phosphate + D-Glyceraldehyde 3-phosphate <=> D-Ribose 5-phosphate + D-Xylulose 5-phosphate (R01641, EC 2.2.1.1). Catalysed by transketolase: tkt, tktB.
12. D-Ribose 5-phosphate <=> D-Ribulose 5-phosphate (R01056, EC 5.3.1.6). Catalysed by ribose 5-phosphate isomerase B: rpiB (Pan216_17100), ywlF (Pan216_48870).
13. From the product of step 11: D-Xylulose 5-phosphate => D-Ribulose 5-phosphate. D-Ribulose 5-phosphate <=> D-Xylulose 5-phosphate (R01529, EC 5.1.3.1). Catalysed by ribulose-phosphate 3-epimerase: rpe (Pan216_56460).
14. D-Ribulose 5-phosphate => D-Ribulose 1,5-bisphosphate. Reaction R01523.

Further reactions
Oxaloacetate => (S)-Malate. (S)-Malate + NAD+ <=> Oxaloacetate + NADH + H+ (R00342, EC 1.1.1.37). Catalysed by malate dehydrogenase: mdh_2 (Pan216_57420).
Pyruvate => Phosphoenolpyruvate. ATP + Pyruvate + Orthophosphate <=> AMP + Phosphoenolpyruvate + Diphosphate (R00206, EC 2.7.9.1). Catalysed by pyruvate, orthophosphate dikinase: ppdK (Pan216_55840).
Oxaloacetate => Phosphoenolpyruvate. ATP + Oxaloacetate <=> ADP + Phosphoenolpyruvate + CO2 (R00341, EC 4.1.1.49). Catalysed by phosphoenolpyruvate carboxykinase (ATP): pckA (Pan216_05350).
